L-cysteine biosynthesis in Streptococcus thermophilus LMG 18311

Class: Amino-acid biosynthesis. Proteins placed by automatic annotation (unreviewed entries).

Sub-pathway: L-cysteine from L-serine
Step 1 of 2: serine O-acetyltransferase (EC 2.3.1.30). Genes: cysE2 (stu0848, Q5M4R0), cysE1 (stu0083, Q5M6F7)
  L-serine + acetyl-CoA = O-acetyl-L-serine + CoA [RHEA:24560]
Step 2 of 2: cysteine synthase (EC 2.5.1.47). Genes: cysM1 (stu0366, Q5M5T6)
  O-acetyl-L-serine + hydrogen sulfide = L-cysteine + acetate [RHEA:14829]
